# Nicotinate and nicotinamide metabolism - Halopseudomonas maritima
KEGG pathway harr00760
Organism: Halopseudomonas maritima (Prokaryotes > Bacteria > other Gammaproteobacteria > Halopseudomonas)
Projected from a reference pathway through KEGG orthologs, so not all of it need apply to this organism.
Class: Metabolism > Metabolism of cofactors and vitamins

NAD biosynthesis, aspartate => quinolinate => NAD (module M00115, complete in this genome):
1) L-Aspartate => Iminoaspartate. L-Aspartate + Oxygen <=> Iminoaspartate + Hydrogen peroxide (R00481, EC 1.4.3.16). Catalysed by L-aspartate oxidase: nadB (HV822_13290).
2) Iminoaspartate => Quinolinate. Quinolinate + 2 H2O + Orthophosphate <=> Iminoaspartate + Glycerone phosphate (R04292, EC 2.5.1.72). Catalysed by quinolinate synthase: nadA (HV822_03705).
3) Quinolinate => Nicotinate D-ribonucleotide. Nicotinate D-ribonucleotide + Diphosphate + CO2 <=> Quinolinate + 5-Phospho-alpha-D-ribose 1-diphosphate (R03348, EC 2.4.2.19). Catalysed by nicotinate-nucleotide pyrophosphorylase (carboxylating): nadC (HV822_04200).
4) Nicotinate D-ribonucleotide <=> Deamino-NAD+. ATP + Nicotinate D-ribonucleotide <=> Diphosphate + Deamino-NAD+ (R03005, EC 2.7.7.18). Catalysed by nicotinate-nucleotide adenylyltransferase: nadD (HV822_14150).
5) Deamino-NAD+ => NAD+. ATP + Deamino-NAD+ + L-Glutamine + H2O <=> AMP + Diphosphate + NAD+ + L-Glutamate (R00257, EC 6.3.5.1). Catalysed by NAD+ synthase (glutamine-hydrolysing): HV822_04375.

Further reactions:
* Succinate semialdehyde => Succinate. Succinate semialdehyde + NAD+ + H2O <=> Succinate + NADH + H+ (R00713, EC 1.2.1.16). Catalysed by succinate-semialdehyde dehydrogenase / glutarate-semialdehyde dehydrogenase: gabD (HV822_10175), HV822_13125.
* Succinate semialdehyde => Succinate. Succinate semialdehyde + NADP+ + H2O <=> Succinate + NADPH + H+ (R00714, EC 1.2.1.16, 1.2.1.79). Catalysed by succinate-semialdehyde dehydrogenase / glutarate-semialdehyde dehydrogenase: gabD, HV822_13125.
* Nicotinate D-ribonucleotide => Nicotinate D-ribonucleoside. Nicotinate D-ribonucleotide + H2O <=> Nicotinate D-ribonucleoside + Orthophosphate (R03346, EC 3.1.3.5). Catalysed by 5'-nucleotidase: HV822_00895; 5'/3'-nucleotidase: surE (HV822_14910), surE (HV822_15490).
* Deamino-NAD+ => Nicotinate D-ribonucleotide. Deamino-NAD+ + H2O <=> AMP + Nicotinate D-ribonucleotide (R03004, EC 3.6.1.22, 3.6.1.9). Catalysed by NAD+ diphosphatase: nudC (HV822_15860); nucleoside triphosphate diphosphatase: mazG (HV822_13380).
* NAD+ => Nicotinamide D-ribonucleotide. NAD+ + H2O <=> AMP + Nicotinamide D-ribonucleotide (R00103, EC 3.6.1.22, 3.6.1.9). Catalysed by NAD+ diphosphatase: nudC; nucleoside triphosphate diphosphatase: mazG.
* Nicotinamide D-ribonucleotide <=> NAD+. ATP + Nicotinamide D-ribonucleotide <=> Diphosphate + NAD+ (R00137, EC 2.7.7.18). Catalysed by nicotinate-nucleotide adenylyltransferase: nadD.
* NAD+ => NADP+. ATP + NAD+ <=> ADP + NADP+ (R00104, EC 2.7.1.23). Catalysed by NAD+ kinase: HV822_16980.
* NAD+ <=> NADP+. NADPH + NAD+ <=> NADP+ + NADH (R00112, EC 1.6.1.1). Catalysed by NAD(P) transhydrogenase: sthA (HV822_16075).
* NAD+ => Nicotinamide. NAD+ + Histone N6-acetyl-L-lysine + H2O <=> Nicotinamide + Histone-L-lysine + O-Acetyl-ADP-ribose + H+ (R10633, EC 2.3.1.286). Catalysed by NAD-dependent protein deacetylase/lipoamidase: HV822_06445.
* NAD+ => Nicotinamide. NAD+ + Protein N6-acetyl-L-lysine + H2O <=> Nicotinamide + Protein lysine + O-Acetyl-ADP-ribose + H+ (R10634, EC 2.3.1.286). Catalysed by NAD-dependent protein deacetylase/lipoamidase: HV822_06445.
* NAD+ <=> NADP+. NADPH + NAD+ + H+ <=> NADP+ + NADH + H+ (R13176, EC 7.1.1.1). Catalysed by proton-translocating NAD(P)+ transhydrogenase subunit alpha: HV822_17120, HV822_17125; proton-translocating NAD(P)+ transhydrogenase subunit beta: HV822_17130.
* Nicotinamide D-ribonucleotide => Nicotinate D-ribonucleotide. Nicotinamide D-ribonucleotide + H2O <=> Nicotinate D-ribonucleotide + Ammonia (R02322, EC 3.5.1.42). Catalysed by nicotinamide-nucleotide amidase: HV822_04085.
* Nicotinamide D-ribonucleotide => Nicotinamide-beta-riboside. Nicotinamide D-ribonucleotide + H2O <=> Nicotinamide-beta-riboside + Orthophosphate (R02323, EC 3.1.3.5). Catalysed by 5'-nucleotidase: HV822_00895; 5'/3'-nucleotidase: surE.

Modules complete in this genome:
* NAD biosynthesis, aspartate => quinolinate => NAD (M00115)
